Pathway: beta-Alanine metabolism - Coprobacter fastidiosus
KEGG pathway cfas00410
Organism: Coprobacter fastidiosus (Prokaryotes > Bacteria > Bacteroidota > Coprobacter)
Projected from a reference pathway through KEGG orthologs, so not all of it need apply to this organism.
Class: Metabolism > Metabolism of other amino acids

[Reactions]
  beta-Alanine => Pantothenate. ATP + (R)-Pantoate + beta-Alanine <=> AMP + Diphosphate + Pantothenate (R02473, EC 6.3.2.1). Catalysed by pantoate--beta-alanine ligase: panC (Cfast33896_08810).
  L-Aspartate => beta-Alanine. L-Aspartate <=> beta-Alanine + CO2 (R00489, EC 4.1.1.11, 4.1.1.15). Catalysed by aspartate 1-decarboxylase: Cfast33896_08800; glutamate decarboxylase: Cfast33896_20780.
  3-Aminopropanal => beta-Alanine. 3-Aminopropanal + NAD+ + H2O <=> beta-Alanine + NADH + H+ (R00904, EC 1.2.1.3). Catalysed by aldehyde dehydrogenase (NAD+): Cfast33896_26130.
  4-Aminobutyraldehyde => 4-Aminobutanoate. 4-Aminobutyraldehyde + NAD+ + H2O <=> 4-Aminobutanoate + NADH + H+ (R02549, EC 1.2.1.3). Catalysed by aldehyde dehydrogenase (NAD+): Cfast33896_26130.
